Polypeptide chain elongation in Tritonibacter litoralis

Class: Protein biosynthesis. Proteins placed by automatic annotation (unreviewed entries).

Other members. Genes: efp (GFB49_05500, A0A843YA79)
